Biotin metabolism - Peribacillus psychrosaccharolyticus
KEGG pathway ppsr00780
Organism: Peribacillus psychrosaccharolyticus (Prokaryotes > Bacteria > Bacilli > Peribacillus)
Derived from the reference map by orthology, which does not show that the pathway is active here.
Class: Metabolism > Metabolism of cofactors and vitamins

Pimeloyl-ACP biosynthesis, BioC-BioH pathway, malonyl-ACP => pimeloyl-ACP (module M00572, partly present):
Step 1: Malonyl-[acyl-carrier protein] => Malonyl-[acp] methyl ester. Reaction R09543. No gene is listed for this step.
Step 2: Malonyl-[acp] methyl ester => 3-Ketoglutaryl-[acp] methyl ester. Malonyl-[acp] methyl ester + Malonyl-[acyl-carrier protein] <=> 3-Ketoglutaryl-[acp] methyl ester + CO2 + Acyl-carrier protein (R10115, EC 2.3.1.179). Catalysed by 3-oxoacyl-[acyl-carrier-protein] synthase II: fabF (I6J18_09585).
Step 3: 3-Ketoglutaryl-[acp] methyl ester => 3-Hydroxyglutaryl-[acp] methyl ester. 3-Ketoglutaryl-[acp] methyl ester + NADPH + H+ <=> 3-Hydroxyglutaryl-[acp] methyl ester + NADP+ (R10116, EC 1.1.1.100). Catalysed by 3-oxoacyl-[acyl-carrier protein] reductase: fabG (I6J18_04680), I6J18_05410, fabG (I6J18_05775), I6J18_06265, fabG (I6J18_06865), I6J18_07640, I6J18_16700, I6J18_22455.
Step 4: 3-Hydroxyglutaryl-[acp] methyl ester => Enoylglutaryl-[acp] methyl ester. 3-Hydroxyglutaryl-[acp] methyl ester <=> Enoylglutaryl-[acp] methyl ester + H2O (R10117, EC 4.2.1.59). Catalysed by 3-hydroxyacyl-[acyl-carrier-protein] dehydratase: fabZ (I6J18_15760).
Step 5: Enoylglutaryl-[acp] methyl ester => Glutaryl-[acp] methyl ester. Enoylglutaryl-[acp] methyl ester + NADPH + H+ <=> Glutaryl-[acp] methyl ester + NADP+ (R10118, EC 1.3.1.10). Catalysed by enoyl-[acyl-carrier protein] reductase I: fabI (I6J18_09440).
Step 6: Glutaryl-[acp] methyl ester => 3-Ketopimeloyl-[acp] methyl ester. Glutaryl-[acp] methyl ester + Malonyl-[acyl-carrier protein] <=> 3-Ketopimeloyl-[acp] methyl ester + CO2 + Acyl-carrier protein (R10119, EC 2.3.1.179). Catalysed by 3-oxoacyl-[acyl-carrier-protein] synthase II: fabF.
Step 7: 3-Ketopimeloyl-[acp] methyl ester => 3-Hydroxypimeloyl-[acp] methyl ester. 3-Ketopimeloyl-[acp] methyl ester + NADPH + H+ <=> 3-Hydroxypimeloyl-[acp] methyl ester + NADP+ (R10120, EC 1.1.1.100). Catalysed by 3-oxoacyl-[acyl-carrier protein] reductase: fabG, I6J18_05410, I6J18_06265, I6J18_07640, I6J18_16700, I6J18_22455.
Step 8: 3-Hydroxypimeloyl-[acp] methyl ester => Enoylpimeloyl-[acp] methyl ester. 3-Hydroxypimeloyl-[acp] methyl ester <=> Enoylpimeloyl-[acp] methyl ester + H2O (R10121, EC 4.2.1.59). Catalysed by 3-hydroxyacyl-[acyl-carrier-protein] dehydratase: fabZ.
Step 9: Enoylpimeloyl-[acp] methyl ester => Pimeloyl-[acyl-carrier protein] methyl ester. Enoylpimeloyl-[acp] methyl ester + NADPH + H+ <=> Pimeloyl-[acyl-carrier protein] methyl ester + NADP+ (R10122, EC 1.3.1.10). Catalysed by enoyl-[acyl-carrier protein] reductase I: fabI.
Step 10: Pimeloyl-[acyl-carrier protein] methyl ester => Pimeloyl-[acyl-carrier protein]. Reaction R09725. No gene is listed for this step.

Further reactions:
* Biotin => Biotinyl-5'-AMP. ATP + Biotin <=> Diphosphate + Biotinyl-5'-AMP (R01074, EC 6.3.4.15). Catalysed by BirA family transcriptional regulator, biotin operon repressor / biotin---[acetyl-CoA-carboxylase] ligase: I6J18_21770.
* Biotinyl-5'-AMP => Holo-[carboxylase]. Biotinyl-5'-AMP + Apo-[carboxylase] <=> AMP + Holo-[carboxylase] (R05145, EC 6.3.4.15). Catalysed by BirA family transcriptional regulator, biotin operon repressor / biotin---[acetyl-CoA-carboxylase] ligase: I6J18_21770.
